Prostaglandin biosynthesis in Calcarius ornatus

Class: Lipid metabolism. Proteins placed by automatic annotation (unreviewed entries).

Member: prostaglandin-E synthase (EC 5.3.99.3). Genes: Ptges2 (CALORN_R11879, A0A852ACZ2)
  prostaglandin H2 = prostaglandin E2 [RHEA:12893]
  prostaglandin H2 = (12S)-hydroxy-(5Z,8E,10E)-heptadecatrienoate + malonaldehyde [RHEA:48644]
Member. Genes: Ptgs2 (CALORN_R11139, A0A852A7G2)
  (9Z,12Z)-octadecadienoate + AH2 + O2 = (9R)-hydroxy-(10E,12Z)-octadecadienoate + A + H2O [RHEA:75447]
  (9Z,12Z)-octadecadienoate + AH2 + O2 = (13S)-hydroxy-(9Z,11E)-octadecadienoate + A + H2O [RHEA:75451]
  (9Z,12Z)-octadecadienoate + AH2 + O2 = (13R)-hydroxy-(9Z,11E)-octadecadienoate + A + H2O [RHEA:75455]
  (9Z,12Z)-octadecadienoate + AH2 + O2 = (9S)-hydroxy-(10E,12Z)-octadecadienoate + A + H2O [RHEA:75459]
Member. Genes: Ptgs1 (CALORN_R05923, A0A851ZWS2)
  (9Z,12Z)-octadecadienoate + AH2 + O2 = (9S)-hydroxy-(10E,12Z)-octadecadienoate + A + H2O [RHEA:75459]
  (9Z,12Z)-octadecadienoate + AH2 + O2 = (13S)-hydroxy-(9Z,11E)-octadecadienoate + A + H2O [RHEA:75451]
  (9Z,12Z)-octadecadienoate + AH2 + O2 = (13R)-hydroxy-(9Z,11E)-octadecadienoate + A + H2O [RHEA:75455]
  (9Z,12Z)-octadecadienoate + AH2 + O2 = (9R)-hydroxy-(10E,12Z)-octadecadienoate + A + H2O [RHEA:75447]
